Methylglyoxal Metabolism in Limimonas halophila DSM 25584
Subsystem of EMBL GEMs Limimonas halophila DSM 25584, a genome-scale metabolic model of Limimonas halophila DSM 25584. It holds 4 reactions and 4 genes.
The model file names no subsystems; reactions are grouped by the subsystem or pathway that their identifiers have in BiGG, VMH, KEGG or MetaCyc, so a group may be only a fragment of its pathway.

- H+ + D-Lactaldehyde + NADH <=> (R)-Propane-1,2-diol + NAD+ in the cytosol. Lacaldehyde reductase (R-propane-1,2-diol forming) (EC 1.1.1.77), encoded by WP_090018304.1.
- Dihydroxyacetone phosphate => Methylglyoxal + Phosphate in the cytosol. Methylglyoxal synthase (EC 4.2.3.3), spontaneous (no gene).
- Reduced glutathione + Methylglyoxal => (R)-S-Lactoylglutathione in the cytosol. Lactoylglutathione lyase (EC 4.4.1.5), encoded by WP_090021139.1 or WP_090022264.1.
- H2O + (R)-S-Lactoylglutathione => Reduced glutathione + H+ + D-Lactate in the cytosol. Hydroxyacylglutathione hydrolase (EC 3.1.2.6), encoded by WP_090019638.1.